Organism: Deinococcus ficus. Proteins placed by automatic annotation (unreviewed entries).

Sub-pathway: NAD(+) from deamido-NAD(+) (ammonia route)
Step 1 of 1: NAD(+) synthase (EC 6.3.1.5). Genes: nadE (DFI_06340, A0A221SVL4)
  deamido-NAD(+) + NH4(+) + ATP = AMP + diphosphate + NAD(+) + H(+) [RHEA:21188]

Sub-pathway: iminoaspartate from L-aspartate (oxidase route)
Step 1 of 1: L-aspartate oxidase (EC 1.4.3.16). Genes: DFI_00610 (A0A221SST1)
  L-aspartate + O2 = iminosuccinate + H2O2 [RHEA:25876]

Sub-pathway: nicotinate D-ribonucleotide from nicotinate
Step 1 of 1: nicotinate phosphoribosyltransferase (EC 6.3.4.21). Genes: DFI_06350 (A0A221SVK2)
  5-phospho-alpha-D-ribose 1-diphosphate + nicotinate + ATP + H2O = nicotinate beta-D-ribonucleotide + ADP + phosphate + diphosphate [RHEA:36163]

Sub-pathway: quinolinate from L-kynurenine
Step 2 of 3: kynureninase (EC 3.7.1.3). Genes: kynU (DFI_17720, A0A221T2P7)
  L-kynurenine + H2O = anthranilate + L-alanine + H(+) [RHEA:16813]
  3-hydroxy-L-kynurenine + H2O = 3-hydroxyanthranilate + L-alanine + H(+) [RHEA:25143]

Sub-pathway: quinolinate from iminoaspartate
Step 1 of 1: quinolinate synthase (EC 2.5.1.72). Genes: nadA (DFI_00600, A0A221SST5)
  iminosuccinate + dihydroxyacetone phosphate = quinolinate + phosphate + 2 H2O + H(+) [RHEA:25888]

Sub-pathway: nicotinate D-ribonucleotide from quinolinate
Step 1 of 1: nicotinate-nucleotide diphosphorylase (carboxylating) (EC 2.4.2.19). Genes: DFI_00605 (A0A221SST2)
  nicotinate beta-D-ribonucleotide + CO2 + diphosphate = quinolinate + 5-phospho-alpha-D-ribose 1-diphosphate + 2 H(+) [RHEA:12733]

Pathway: NAD(+) biosynthesis (cofactor biosynthesis) in Deinococcus ficus.
